Arginine biosynthesis in Polymorphobacter megasporae PAMC 29362

Genome GCF_018982885.2 (Alphaproteobacteria); 11 of 12 orthologous groups present.

- ArgA, N-acetylglutamate synthase (COG1246; EC 2.3.1.1): KTC28_RS07380 (WP_216708306.1, 143 aa), KTC28_RS09355 (WP_216708654.1, 176 aa), KTC28_RS19155 (WP_255602575.1, 174 aa), KTC28_RS20590 (WP_255602520.1, 174 aa)
  L-glutamate + acetyl-CoA = N-acetyl-L-glutamate + CoA + H(+)
- ArgJ, Glutamate N-acetyltransferase (ornithine transacetylase) (COG1364; EC 2.3.1.1;EC 2.3.1.35): KTC28_RS08615 (WP_216708519.1, 408 aa)
  L-glutamate + acetyl-CoA = N-acetyl-L-glutamate + CoA + H(+); N(2)-acetyl-L-ornithine + L-glutamate = N-acetyl-L-glutamate + L-ornithine
- ArgB, N-acetylglutamate kinase (COG0548; EC 2.7.2.8): KTC28_RS06665 (WP_216711477.1, 299 aa)
  N-acetyl-L-glutamate + ATP = N-acetyl-L-glutamyl 5-phosphate + ADP
- ArgC, N-acetyl-gamma-glutamylphosphate reductase (COG0002; EC 1.2.1.38): KTC28_RS13320 (WP_216707633.1, 342 aa)
  N-acetyl-L-glutamate 5-semialdehyde + phosphate + NADP(+) = N-acetyl-L-glutamyl 5-phosphate + NADPH + H(+)
- ArgD, Acetylornithine aminotransferase (COG4992; EC 2.6.1.11;EC 2.6.1.17): KTC28_RS07410 (WP_255602356.1, 403 aa)
  N(2)-acetyl-L-ornithine + 2-oxoglutarate = N-acetyl-L-glutamate 5-semialdehyde + L-glutamate; N-succinyl-(2S,6S)-2,6-diaminopimelate + 2-oxoglutarate = (S)-2-succinylamino-6-oxoheptanedioate + L-glutamate
- ArgE, Acetylornithine deacetylase (COG0624; EC 3.5.1.16): KTC28_RS03430 (WP_216709735.1, 407 aa), KTC28_RS05375 (WP_216710531.1, 503 aa), KTC28_RS06155 (WP_216709454.1, 471 aa), KTC28_RS06890 (WP_216708227.1, 374 aa), KTC28_RS11890 (WP_216707389.1, 463 aa), KTC28_RS12320 (WP_216707468.1, 408 aa), KTC28_RS21045 (WP_223132324.1, 507 aa)
  N(2)-acetyl-L-ornithine + H2O = L-ornithine + acetate
- CarA, Carbamoylphosphate synthase small subunit (COG0505; EC 6.3.5.5): KTC28_RS14065 (WP_216707765.1, 387 aa)
  hydrogencarbonate + L-glutamine + 2 ATP + H2O = carbamoyl phosphate + L-glutamate + 2 ADP + phosphate + 2 H(+)
- CarB, Carbamoylphosphate synthase large subunit (COG0458; EC 6.3.5.5): KTC28_RS14050 (WP_216707762.1, 1080 aa)
  hydrogencarbonate + L-glutamine + 2 ATP + H2O = carbamoyl phosphate + L-glutamate + 2 ADP + phosphate + 2 H(+)
- ArgF, Ornithine carbamoyltransferase (COG0078; EC 2.1.3.3): KTC28_RS07415 (WP_216708851.1, 310 aa)
  carbamoyl phosphate + L-ornithine = L-citrulline + phosphate + H(+)
- ArgG, Argininosuccinate synthase (COG0137; EC 6.3.4.5): KTC28_RS06705 (WP_216708197.1, 411 aa)
  L-citrulline + L-aspartate + ATP = 2-(N(omega)-L-arginino)succinate + AMP + diphosphate + H(+)
- ArgH, Argininosuccinate lyase (COG0165; EC 4.3.2.1): KTC28_RS02865 (WP_216709640.1, 441 aa)
  2-(N(omega)-L-arginino)succinate = fumarate + L-arginine
Not found in this genome: ArgD (COG0160)
